Organism: Pan troglodytes

Ligands in cell-cell communication lists:
1. CTHRC1: listed by ConnectomeDB2025; inferred from the human pair; PMID 18606138
2. SMOC2: listed by ConnectomeDB2025; inferred from the human pair; PMID 30594556
3. WNT1: listed by ConnectomeDB2025; inferred from the human pair; PMID 24873871
4. WNT10B: listed by ConnectomeDB2025; inferred from the human pair; PMID 24873871, 30594556, 33497493
5. WNT11: listed by ConnectomeDB2025; inferred from the human pair; PMID 29717114
6. WNT2 (Protein Wnt-2): listed by ConnectomeDB2025; inferred from the human pair; PMID 24873871
7. WNT2B: listed by ConnectomeDB2025; inferred from the human pair; PMID 39229119
8. WNT3A: listed by ConnectomeDB2025; inferred from the human pair; PMID 21128903, 21665003, 24873871, 30594556
9. WNT4: listed by ConnectomeDB2025; inferred from the human pair; PMID 15265686, 21541287, 24873871, 31216173
10. WNT5A: listed by ConnectomeDB2025; inferred from the human pair; PMID 21665003, 24873871, 39174501
11. WNT7A (Protein Wnt-7a): listed by ConnectomeDB2025; inferred from the human pair; PMID 24873871
12. WNT9B: listed by ConnectomeDB2025; inferred from the human pair; PMID 24873871

Receptor: FZD6